# Sulfur metabolism - Monopterus albus (swamp eel)
KEGG pathway malb00920
Organism: Monopterus albus (swamp eel) (Eukaryotes > Animals > Fishes > other Teleostei)
Genes are placed on KEGG's reference pathway by orthology. The organism may not use every step.
Class: Metabolism > Energy metabolism

[Reactions]
  Sulfate <=> Adenylyl sulfate. ATP + Sulfate <=> Diphosphate + Adenylyl sulfate (R00529, EC 2.7.7.4). Catalysed by 3'-phosphoadenosine 5'-phosphosulfate synthase: papss1 (109955556), 109962097.
  Adenylyl sulfate => 3'-Phosphoadenylyl sulfate. ATP + Adenylyl sulfate <=> ADP + 3'-Phosphoadenylyl sulfate (R00509, EC 2.7.1.25). Catalysed by 3'-phosphoadenosine 5'-phosphosulfate synthase: papss1, 109962097.
  3'-Phosphoadenylyl sulfate => Adenylyl sulfate. 3'-Phosphoadenylyl sulfate + H2O <=> Adenylyl sulfate + Orthophosphate (R00508, EC 3.1.3.7). Catalysed by 3'(2'), 5'-bisphosphate nucleotidase: bpnt1 (109962347); Golgi-resident PAP phosphatase: 109963703, 109967651.
  Sulfite => Sulfate. Sulfite + Oxygen + H2O <=> Sulfate + Hydrogen peroxide (R00533, EC 1.8.3.1). Catalysed by sulfite oxidase: suox (109956275).
  Hydrogen sulfide => S-Sulfanylglutathione. Hydrogen sulfide + Glutathione + Quinone <=> S-Sulfanylglutathione + Hydroquinone (R11929, EC 1.8.5.8). Catalysed by eukaryotic sulfide quinone oxidoreductase: 109954036, sqor (109972679), 109972685.
  S-Sulfanylglutathione => Sulfite. S-Sulfanylglutathione + Oxygen + H2O <=> Glutathione + Sulfite (R08678, EC 1.13.11.18). Catalysed by sulfur dioxygenase: ethe1 (109954710), 109954711.
  Methanethiol => Hydrogen sulfide. Methanethiol + Oxygen + H2O <=> Hydrogen sulfide + Formaldehyde + Hydrogen peroxide (R01851, EC 1.8.3.4). Catalysed by methanethiol oxidase: selenbp1 (109970829).
  Thiosulfate => Sulfite. Thiosulfate + Cyanide ion <=> Sulfite + Thiocyanate (R01931, EC 2.8.1.1). Catalysed by thiosulfate/3-mercaptopyruvate sulfurtransferase: mpst (109951607), mpst (109972416).
